# Photosynthesis > calvin cycle > NADPH-dependent malate dehydrogenase

Organism: Zea mays
Source: MapMan bin assignment (PLAZA 5.0)

Genes assigned to this bin (1):
- LOC542374 (malate dehydrogenase 6)

Identifier: 1.2.12
Parent bin: Photosynthesis > calvin cycle
